Organism: Sus scrofa

Inferred computationally, by protein orthology, from the curated human pathway; names of forms and residue numbers follow that pathway's proteins.

Steps, following the curated links (steps without a link are placed after those that make their inputs):

Reaction 1: G6PD multimers dehydrogenate G6P
Reaction: G6P + NADP+ -> H+ + NADPH + 6-Phospho-D-glucono-1,5-lactone
Takes place in: cytosol
Catalysed by: G6PD dimer and tetramer, glucose-6-phosphate dehydrogenase activity (EC 1.1.1.49)
Where:
  G6P = alpha-D-glucose 6-phosphate(2-)
  6-Phospho-D-glucono-1,5-lactone = 6-O-phosphonato-D-glucono-1,5-lactone(2-)
  G6PD dimer and tetramer = any of G6PD dimer, G6PD tetramer
  G6PD dimer = complex of 2 G6PD, 2 NADP+
  G6PD tetramer = complex of 4 G6PD, 4 NADP+
PMID: 10745013, 24066844, 5666113
Follows, from another pathway: GPI dimer isomerizes Fru(6)P to G6P; HK1,2,3,GCK,HKDC1 phosphorylate Glc to form G6P
Followed by: step 2
Leads on, in another pathway, to: glutathione disulfide + NADPH + H(+) => 2 glutathione + NADP(+)

Reaction 2: PGLS hydrolyzes D-glucono-1,5-lactone 6-phosphate
Reaction: H2O + 6-Phospho-D-glucono-1,5-lactone -> H+ + PDG
Takes place in: cytosol
Catalysed by: PGLS, 6-phosphogluconolactonase activity (EC 3.1.1.31)
Where:
  PDG = 6-phosphonatooxy-D-gluconate
PMID: 3932573, 10518023
Followed by: step 3

Reaction 3: PGD decarboxylates 6-phospho-D-gluconate
Reaction: PDG + NADP+ -> NADPH + RU5P + CO2
Takes place in: cytosol
Catalysed by: PGD dimer, phosphogluconate dehydrogenase (decarboxylating) activity (EC 1.1.1.44)
Where:
  RU5P = D-ribulose 5-phosphate(2-)
  PGD dimer = complex of 2 PGD
PMID: 3932573, 9920387, 3994686
Followed by: step 5, step 4
Leads on, in another pathway, to: glutathione disulfide + NADPH + H(+) => 2 glutathione + NADP(+)

Reaction 4: D-ribulose 5-phosphate <=> ribose 5-phosphate
Reaction: RU5P -> R5P
Takes place in: cytosol
Catalysed by: RPIA, ribose-5-phosphate isomerase activity (EC 5.3.1.6)
Where:
  R5P = D-ribofuranose 5-phosphate(2-)
PMID: 14988808
Followed by: PRPP biosynthesis, step 7
Leads on, in another pathway, to: PRPS dimers pyrophosphorylate R5P using ATP

Reaction 5: RPE dimers isomerise RU5P to XY5P
Reaction: RU5P -> XY5P
Takes place in: cytosol
Catalysed by: RPE:Fe2+ dimer, D-ribulose-phosphate 3-epimerase activity (EC 5.1.3.1)
Where:
  XY5P = D-xylulose 5-phosphate(2-)
  RPE:Fe2+ dimer = complex of 2 RPE:Fe2+
  RPE:Fe2+ = complex of RPE, Fe2+
PMID: 7396409, 20923965, 2581946
Followed by: step 9, step 7

Reaction 6: RBKS phosphorylates ribose to R5P
Reaction: D-ribose + ATP -> ADP + H+ + R5P
Takes place in: cytosol
Catalysed by: RBKS, ribokinase activity (EC 2.7.1.15)
Where:
  D-ribose = D-ribofuranose
PMID: 18560757, 17585908
Followed by: step 7

Reaction 7: TKT dimer transfers two-carbon ketol group onto XY5P
Reaction: XY5P + R5P -> GA3P + SH7P
Takes place in: cytosol
Catalysed by: TKT dimer, transketolase activity (EC 2.2.1.1)
Where:
  GA3P = D-glyceraldehyde 3-phosphate(2-)
  SH7P = sedoheptulose 7-phosphate(2-)
  TKT dimer = complex of 2 TPP, 2 TKT, 2 Mg2+
  TPP = thiamine(1+) diphosphate(3-)
PMID: 9357955
Follows, from another pathway: XYLB phosphorylates D-xylulose
Followed by: step 8

Reaction 8: TALDO1 transforms sedoheptulose 7-phosphate and GA3P to Fru(6)P and E4P
Reaction: SH7P + GA3P -> Fru(6)P + E4P
Takes place in: cytosol
Catalysed by: TALDO1 dimer, transaldolase activity (EC 2.2.1.2)
Where:
  Fru(6)P = beta-D-fructofuranose 6-phosphate(2-)
  E4P = D-erythrose 4-phosphate(2-)
  TALDO1 dimer = complex of 2 TALDO1
PMID: 8300619, 10869557, 11283793
Followed by: step 9

Reaction 9: TKT dimer transfers two-carbon ketol group onto E4P
Reaction: XY5P + E4P -> GA3P + Fru(6)P
Takes place in: cytosol
Catalysed by: TKT dimer, transketolase activity (EC 2.2.1.1)
PMID: 9357955
Follows, from another pathway: XYLB phosphorylates D-xylulose

Reaction 10: PGM2:Mg2+ isomerises dR1P to dR5P
Reaction: dR1P -> dR5P
Takes place in: cytosol
Catalysed by: PGM2:Mg2+, phosphopentomutase activity (EC 5.4.2.7)
Where:
  dR1P = 2-deoxy-alpha-D-ribose 1-phosphate(2-)
  dR5P = 2-deoxy-D-ribofuranose 5-phosphate(2-)
  PGM2:Mg2+ = complex of Mg2+, PGM2
PMID: 17804405
Followed by: step 11

Reaction 11: DERA cleaves dR5P to GA3P and CH3CHO
Reaction: dR5P -> GA3P + CH3CHO
Takes place in: cytosol
Catalysed by: DERA, deoxyribose-phosphate aldolase activity (EC 4.1.2.4)
Where:
  CH3CHO = acetaldehyde
PMID: 25229427

Reaction 12: TKT dimer transfers two-carbon ketol group onto GA3P
Reaction: GA3P + Fru(6)P -> XY5P + E4P
Takes place in: cytosol
Catalysed by: TKT dimer, transketolase activity (EC 2.2.1.1)
PMID: 9357955
Follows, from another pathway: GPI dimer isomerizes G6P; TPI1 dimer isomerizes DHAP to GA3P

Reaction 13: TALDO1 transforms Fru(6)P and E4P to sedoheptulose 7-phosphate and GA3P
Reaction: Fru(6)P + E4P -> SH7P + GA3P
Takes place in: cytosol
Catalysed by: TALDO1 dimer, transaldolase activity (EC 2.2.1.2)
PMID: 8300619, 10869557, 11283793
Follows, from another pathway: GPI dimer isomerizes G6P
Followed by: step 14

Reaction 14: TKT dimer transfers two-carbon ketol group onto GA3P
Reaction: GA3P + SH7P -> XY5P + R5P
Takes place in: cytosol
Catalysed by: TKT dimer, transketolase activity (EC 2.2.1.1)
PMID: 9357955
Follows, from another pathway: TPI1 dimer isomerizes DHAP to GA3P

Reaction 15: RPE dimers isomerize XY5P to RU5P
Reaction: XY5P -> RU5P
Takes place in: cytosol
Catalysed by: RPE:Fe2+ dimer, D-ribulose-phosphate 3-epimerase activity (EC 5.1.3.1)
PMID: 7396409, 2581946
Follows, from another pathway: XYLB phosphorylates D-xylulose

Reaction 16: PGM2:Mg2+ isomerises R1P to R5P
Reaction: R1P -> R5P
Takes place in: cytosol
Catalysed by: PGM2:Mg2+, phosphopentomutase activity (EC 5.4.2.7)
Where:
  R1P = alpha-D-ribose 1-phosphate(2-)
PMID: 17804405

Reaction 17: ribose 5-phosphate <=> D-ribulose 5-phosphate
Reaction: R5P -> RU5P
Takes place in: cytosol
Catalysed by: RPIA, ribose-5-phosphate isomerase activity (EC 5.3.1.6)
PMID: 14988808

Reaction 18: SHPK phosphorylates Sedo to Sedo7P
Reaction: Sedo + ATP -> ADP + SH7P + H+
Takes place in: cytosol
Catalysed by: SHPK, sedoheptulokinase activity (EC 2.7.1.14)
Where:
  Sedo = sedoheptulose
PMID: 22682222, 18775706, 18186520

Participating genes (sub-pathways included) (13): DERA, G6PD, PGD, PGLS, PGM2, PRPS1, PRPS2, RBKS, RPE, RPIA, SHPK, TALDO1, TKT

These steps make up the pathway: Pentose phosphate pathway
Reactome R-SSC-71336; GO: pentose-phosphate shunt (GO:0006098)

Part of: Carbohydrate metabolism
Sub-pathways:
- PRPP biosynthesis

PMID: 3790084, 18987987, 5666113